Organism: Davidia involucrata
Source: MapMan bin assignment (PLAZA 5.0)

Genes assigned to this bin (1):
- Dinv03051

MapMan bin: Lipid metabolism > fatty acid biosynthesis > endoplasmic reticulum-localized fatty acid elongase (FAE) system > fatty acid elongation complex > enoyl-CoA reductase (ECR)
Identifier: 5.1.6.1.3
Parent bin: Lipid metabolism > fatty acid biosynthesis > endoplasmic reticulum-localized fatty acid elongase (FAE) system > fatty acid elongation complex
